# Nutrient uptake > metal homeostasis > iron > regulation > signal transduction factor (PRI1)

Organism: Durio zibethinus
Source: MapMan bin assignment (PLAZA 5.0)

Genes assigned to this bin (7):
Duzib052G0005, Duzib052G0240, Duzib151G0978, Duzib170G0527, Duzib213G0055, Duzib235G0873, Duzib268G0151

Identifier: 25.4.2.1.2
Parent bin: Nutrient uptake > metal homeostasis > iron > regulation
